Valine, leucine and isoleucine degradation in Nocardia arthritidis NBRC 100137
Subsystem of EMBL GEMs Nocardia arthritidis NBRC 100137, a genome-scale metabolic model of Nocardia arthritidis NBRC 100137. It holds 5 reactions and 4 genes.
The model file names no subsystems; reactions are grouped by the subsystem or pathway that their identifiers have in BiGG, VMH, KEGG or MetaCyc, so a group may be only a fragment of its pathway.

1. 3-hydroxyacyl-CoA dehydratase (3-hydroxyisobutyryl-CoA) (mitochondria) (ECOAH12), EC 4.2.1.17
   H2O + 2-Methylprop-2-enoyl-CoA => (S)-3-Hydroxyisobutyryl-CoA  (cytosol)

2. 2 Methylprop 2 enoyl CoA  2 Methylbut 2 enoyl CoA (ECOAH9ir), EC 4.2.1.17
   H2O + Trans-2-Methylbut-2-enoyl-CoA <=> (S)-3-Hydroxy-2-methylbutyryl-CoA  (cytosol)
   Genes: WP_063049299.1 or WP_063052398.1

3. 3 hydroxyacyl CoA dehydrogenase  2 Methylacetoacetyl CoA (HACD9), EC 1.1.1.35
   NAD+ + (S)-3-Hydroxy-2-methylbutyryl-CoA <=> H+ + NADH + 2-Methyl-3-acetoacetyl-CoA  (cytosol)

4. 2-Methylacetyl-CoA thiolase (MACCOAT), EC 2.3.1.9
   CoA + 2-Methyl-3-acetoacetyl-CoA => Acetyl-CoA + Propanoyl-CoA  (cytosol)
   Genes: WP_063050932.1 or WP_063051190.1

5. 2-oxoisovalerate dehydrogenase (acylating; 3-methyl-2-oxopentanoate) (OIVD3), EC 1.2.1.25
   (S)-3-Methyl-2-oxopentanoate + CoA + NAD+ => CO2 + NADH + 2-Methylbutanoyl-CoA  (cytosol)

Genes: WP_063049299.1, WP_063052398.1, WP_063050932.1, WP_063051190.1